DNA damage response > homologous recombination repair (HR) > BRCC DNA-damage response complex > component BRCC45
Glycine max, MapMan bin assignment (PLAZA 5.0)

Identifier: 14.3.2.3
Parent bin: DNA damage response > homologous recombination repair (HR) > BRCC DNA-damage response complex

Genes assigned to this bin (2):
- LOC100814793 (BRE domain-containing protein)
- LOC100794341 (BRISC and BRCA1-A complex member 2)
